N(7)-methylguanine-tRNA biosynthesis in Aphanomyces astaci

Class: tRNA modification. Proteins placed by automatic annotation (unreviewed entries).

Member: tRNA (guanine(46)-N(7))-methyltransferase (EC 2.1.1.33). Genes: B5M09_001415 (A0A425C4Q4)
  guanosine(46) in tRNA + S-adenosyl-L-methionine = N(7)-methylguanosine(46) in tRNA + S-adenosyl-L-homocysteine [RHEA:42708]
